Butanoate metabolism in Terriglobus saanensis SP1PR4
Subsystem of EMBL GEMs Terriglobus saanensis SP1PR4, a genome-scale metabolic model of Terriglobus saanensis SP1PR4. It holds 3 reactions and 4 genes.
The model file names no subsystems; reactions are grouped by the subsystem or pathway that their identifiers have in BiGG, VMH, KEGG or MetaCyc, so a group may be only a fragment of its pathway.

1. R R  butanediol dehydrogenase, EC 1.1.1.4
   NAD+ + R R 2 3 Butanediol <-> H+ + NADH + R Acetoin  (cytosol)
   Genes: WP_013568393.1

2. Acetoin dehydrogenase
   NADP+ + R Acetoin -> H+ + NADPH + Diacetyl  (cytosol)
   Genes: WP_013570618.1

3. HCO3 equilibration reaction, EC 4.2.1.1
   CO2 + H2O <-> H+ + Bicarbonate  (cytosol)
   Genes: WP_013567317.1 or WP_013567318.1 (can also be spontaneous)

Genes: WP_013570618.1, WP_013568393.1, WP_013567317.1, WP_013567318.1